(S)-allantoin degradation in Burkholderia paludis

Class: Nitrogen metabolism. Proteins placed by automatic annotation (unreviewed entries).

Sub-pathway: (S)-ureidoglycolate from allantoate (aminidohydrolase route)
Step 1 of 1: allantoicase (EC 3.5.3.4). Genes: alc (BPA30113_03719, A0A6J5E8A2), alc (BPA30113_06536, A0A6J5EW20)
  allantoate + H2O = (S)-ureidoglycolate + urea [RHEA:11016]

Not placed at a step:
Member: ureidoglycolate lyase (EC 4.3.2.3). Genes: allA (BPA30113_03720, A0A6J5E852), allA (BPA30113_06535, A0A6J5ETL0)
  (S)-ureidoglycolate = urea + glyoxylate [RHEA:11304]
